7 > 16 > 1
Solanum tuberosum, MapMan bin assignment (Mercator4 v7, UniTato)

Identifier: 7.16.1
Parent bin: Coenzyme metabolism > phylloquinone biosynthesis
Child terms with annotated genes: 7 > 16 > 1 > 1 (1)

7 > 16 > 1 > 1 (1):
- Soltu.DM.07G023320
